Malonyl-CoA biosynthesis in Antarcticibacterium flavum

Class: Lipid metabolism. Proteins placed by automatic annotation (unreviewed entries).

Sub-pathway: malonyl-CoA from acetyl-CoA
Step 1 of 1: biotin carboxylase (EC 6.3.4.14). Genes: accC (FHG64_09855, A0A5B7X2P3)
  N(6)-biotinyl-L-lysyl-[protein] + hydrogencarbonate + ATP = N(6)-carboxybiotinyl-L-lysyl-[protein] + ADP + phosphate + H(+) [RHEA:13501]
Step 1 of 1: acetyl-CoA carboxytransferase (EC 2.1.3.15). Genes: accA (FHG64_14235, A0A5B7X532), accD (FHG64_13430, A0A5B7X5G1)
  N(6)-carboxybiotinyl-L-lysyl-[protein] + acetyl-CoA = N(6)-biotinyl-L-lysyl-[protein] + malonyl-CoA [RHEA:54728]

Not placed at a step:
Other members. Genes: accC (FHG64_18240, A0A5B7X939)
